UMP biosynthesis via de novo pathway in Actinoplanes xinjiangensis

Class: Pyrimidine metabolism. Proteins placed by automatic annotation (unreviewed entries).

Sub-pathway: (S)-dihydroorotate from bicarbonate
Step 1 of 3: carbamoyl-phosphate synthase (glutamine-hydrolyzing) (EC 6.3.5.5); glutaminase (EC 3.5.1.2). Genes: carA (BC793_102111, A0A316FQY5)
  hydrogencarbonate + L-glutamine + 2 ATP + H2O = carbamoyl phosphate + L-glutamate + 2 ADP + phosphate + 2 H(+) [RHEA:18633]
  L-glutamine + H2O = L-glutamate + NH4(+) [RHEA:15889]
Step 1 of 3: carbamoyl-phosphate synthase (glutamine-hydrolyzing) (EC 6.3.5.5); carbamoyl-phosphate synthase (ammonia) (EC 6.3.4.16). Genes: carB (BC793_102110, A0A316FS21)
  hydrogencarbonate + L-glutamine + 2 ATP + H2O = carbamoyl phosphate + L-glutamate + 2 ADP + phosphate + 2 H(+) [RHEA:18633]
  hydrogencarbonate + NH4(+) + 2 ATP = carbamoyl phosphate + 2 ADP + phosphate + 2 H(+) [RHEA:18029]
Step 2 of 3: aspartate carbamoyltransferase (EC 2.1.3.2). Genes: pyrB (BC793_102113, A0A316FTP9)
  carbamoyl phosphate + L-aspartate = N-carbamoyl-L-aspartate + phosphate + H(+) [RHEA:20013]
Step 3 of 3: dihydroorotase (EC 3.5.2.3). Genes: pyrC (BC793_102112, A0A316FSI6)
  (S)-dihydroorotate + H2O = N-carbamoyl-L-aspartate + H(+) [RHEA:24296]

Sub-pathway: orotate from (S)-dihydroorotate (quinone route)
Step 1 of 1: dihydroorotate dehydrogenase (quinone) (EC 1.3.5.2). Genes: pyrD (BC793_102108, A0A316FQM1)
  (S)-dihydroorotate + a quinone = orotate + a quinol [RHEA:30187]

Sub-pathway: UMP from orotate
Step 1 of 2: orotate phosphoribosyltransferase (EC 2.4.2.10). Genes: pyrE (BC793_109137, A0A316FDS6)
  orotidine 5'-phosphate + diphosphate = orotate + 5-phospho-alpha-D-ribose 1-diphosphate [RHEA:10380]
Step 2 of 2: orotidine-5'-phosphate decarboxylase (EC 4.1.1.23). Genes: pyrF (BC793_102106, A0A316FR30)
  orotidine 5'-phosphate + H(+) = UMP + CO2 [RHEA:11596]
